Coenzyme F420 biosynthesis in Halarchaeum nitratireducens

Class: Cofactor biosynthesis. Proteins placed by automatic annotation (unreviewed entries).

Member: coenzyme F420-0:L-glutamate ligase (EC 6.3.2.31); coenzyme F420-1:gamma-L-glutamate ligase (EC 6.3.2.34). Genes: cofE (GCM10009021_01140, A0A830G7K9)
  oxidized coenzyme F420-0 + GTP + L-glutamate = oxidized coenzyme F420-1 + GDP + phosphate + H(+) [RHEA:30555]
  oxidized coenzyme F420-1 + GTP + L-glutamate = oxidized coenzyme F420-2 + GDP + phosphate + H(+) [RHEA:30523]
Member: 2-phospho-L-lactate guanylyltransferase (EC 2.7.7.68). Genes: cofC (GCM10009021_02730, A0A830G7W0)
  (2S)-2-phospholactate + GTP + H(+) = (2S)-lactyl-2-diphospho-5'-guanosine + diphosphate [RHEA:63424]
Member: 2-phospho-L-lactate transferase (EC 2.7.8.28). Genes: cofD (GCM10009021_14190, A0A830GCC8)
  (2S)-lactyl-2-diphospho-5'-guanosine + 7,8-didemethyl-8-hydroxy-5-deazariboflavin = oxidized coenzyme F420-0 + GMP + H(+) [RHEA:63444]
